LOC487977
Organism: Canis lupus familiaris

Ligands in cell-cell communication lists:
- CD200: listed by ConnectomeDB2025; inferred from the human pair; PMID 15187158, 22020332, 23602662, 23691022